Glycolysis / Gluconeogenesis - Antiquaquibacter oligotrophicus
KEGG pathway aog00010
Organism: Antiquaquibacter oligotrophicus (Prokaryotes > Bacteria > Actinomycetota > Antiquaquibacter)
Projected from a reference pathway through KEGG orthologs, so not all of it need apply to this organism.
Class: Metabolism > Carbohydrate metabolism

Glycolysis is the process of converting glucose into pyruvate and generating small amounts of ATP (energy) and NADH (reducing power). It is a central pathway that produces important precursor metabolites: six-carbon compounds of glucose-6P and fructose-6P and three-carbon compounds of glycerone-P, glyceraldehyde-3P, glycerate-3P, phosphoenolpyruvate, and pyruvate. Acetyl-CoA, another important precursor metabolite, is produced by oxidative decarboxylation of pyruvate. When the enzyme genes of this pathway are examined in completely sequenced genomes, the reaction steps of three-carbon compounds from glycerone-P to pyruvate form a conserved core module, which is found in almost all organisms and which sometimes contains operon structures in bacterial genomes. Gluconeogenesis is a synthesis pathway of glucose from noncarbohydrate precursors. It is essentially a reversal of glycolysis with minor variations of alternative paths.

## Glycolysis (Embden-Meyerhof pathway), glucose => pyruvate (module M00001, complete in this genome)
Step 1: alpha-D-Glucose => alpha-D-Glucose 6-phosphate. ATP + alpha-D-Glucose <=> ADP + alpha-D-Glucose 6-phosphate (R01786, EC 2.7.1.2). Catalysed by glucokinase: LH407_01060, LH407_02045. Alternatively: Polyphosphate + alpha-D-Glucose <=> Polyphosphate + alpha-D-Glucose 6-phosphate (R02189, EC 2.7.1.63). Catalysed by polyphosphate glucokinase: LH407_13840.
Step 2: alpha-D-Glucose 6-phosphate <=> D-Fructose 6-phosphate (R13199, EC 5.3.1.9). Catalysed by glucose-6-phosphate isomerase: LH407_00465.
Step 3: D-Fructose 6-phosphate => D-Fructose 1,6-bisphosphate. ATP + D-Fructose 6-phosphate <=> ADP + D-Fructose 1,6-bisphosphate (R00756, EC 2.7.1.11). Catalysed by ATP-dependent phosphofructokinase / diphosphate-dependent phosphofructokinase: LH407_07930.
Step 4: D-Fructose 1,6-bisphosphate <=> Glycerone phosphate + D-Glyceraldehyde 3-phosphate (R01068, EC 4.1.2.13). Catalysed by fructose-bisphosphate aldolase, class II: fbaA (LH407_03345).
Step 5: Glycerone phosphate <=> D-Glyceraldehyde 3-phosphate. D-Glyceraldehyde 3-phosphate <=> Glycerone phosphate (R01015, EC 5.3.1.1). Catalysed by triosephosphate isomerase (TIM): tpiA (LH407_00435).
Step 6: D-Glyceraldehyde 3-phosphate <=> 3-Phospho-D-glyceroyl phosphate. D-Glyceraldehyde 3-phosphate + Orthophosphate + NAD+ <=> 3-Phospho-D-glyceroyl phosphate + NADH + H+ (R01061, EC 1.2.1.12). Catalysed by glyceraldehyde 3-phosphate dehydrogenase (phosphorylating): gap (LH407_00425).
Step 7: 3-Phospho-D-glyceroyl phosphate <=> 3-Phospho-D-glycerate. ATP + 3-Phospho-D-glycerate <=> ADP + 3-Phospho-D-glyceroyl phosphate (R01512, EC 2.7.2.3). Catalysed by phosphoglycerate kinase: LH407_00430.
Step 8: 3-Phospho-D-glycerate <=> 2-Phospho-D-glycerate. 2-Phospho-D-glycerate <=> 3-Phospho-D-glycerate (R01518, EC 5.4.2.11). Catalysed by 2,3-bisphosphoglycerate-dependent phosphoglycerate mutase: LH407_04745.
Step 9: 2-Phospho-D-glycerate <=> Phosphoenolpyruvate. 2-Phospho-D-glycerate <=> Phosphoenolpyruvate + H2O (R00658, EC 4.2.1.11). Catalysed by enolase 1/2/3: eno (LH407_03560).
Step 10: Phosphoenolpyruvate => Pyruvate. ATP + Pyruvate <=> ADP + Phosphoenolpyruvate (R00200, EC 2.7.1.40). Catalysed by pyruvate kinase: pyk (LH407_00320).

## Pyruvate oxidation, pyruvate => acetyl-CoA (module M00307, complete in this genome)
Step 1: Pyruvate + Thiamin diphosphate => 2-(alpha-Hydroxyethyl)thiamine diphosphate. Pyruvate + Thiamin diphosphate <=> 2-(alpha-Hydroxyethyl)thiamine diphosphate + CO2 (R00014, EC 1.2.4.1). Catalysed by pyruvate dehydrogenase E1 component: aceE (LH407_13775).
Step 2: 2-(alpha-Hydroxyethyl)thiamine diphosphate + Enzyme N6-(lipoyl)lysine <=> [Dihydrolipoyllysine-residue acetyltransferase] S-acetyldihydrolipoyllysine + Thiamin diphosphate (R03270, EC 1.2.4.1). Catalysed by pyruvate dehydrogenase E1 component: aceE.
Step 3: [Dihydrolipoyllysine-residue acetyltransferase] S-acetyldihydrolipoyllysine <=> Acetyl-CoA + Enzyme N6-(dihydrolipoyl)lysine. Acetyl-CoA + Enzyme N6-(dihydrolipoyl)lysine <=> CoA + [Dihydrolipoyllysine-residue acetyltransferase] S-acetyldihydrolipoyllysine (R02569, EC 2.3.1.12). Catalysed by pyruvate dehydrogenase E2 component (dihydrolipoyllysine-residue acetyltransferase): sucB (LH407_13980).
  Alternative to steps 1-3: Pyruvate => Acetyl-CoA. Pyruvate + CoA + NAD+ <=> Acetyl-CoA + CO2 + NADH + H+ (R00209, EC 1.2.1.104). Catalysed by pyruvate dehydrogenase E1 component: aceE; dihydrolipoyl dehydrogenase: lpdA (LH407_13985); pyruvate dehydrogenase E2 component (dihydrolipoyllysine-residue acetyltransferase): sucB.
Step 4: Enzyme N6-(dihydrolipoyl)lysine <=> Enzyme N6-(lipoyl)lysine. Enzyme N6-(dihydrolipoyl)lysine + NAD+ <=> Enzyme N6-(lipoyl)lysine + NADH + H+ (R07618, EC 1.8.1.4). Catalysed by dihydrolipoyl dehydrogenase: lpdA.

## Further reactions
  alpha-D-Glucose <=> beta-D-Glucose (R01602, EC 5.1.3.3). Catalysed by aldose 1-epimerase: LH407_05020.
  beta-D-Glucose => beta-D-Glucose 6-phosphate. ATP + beta-D-Glucose <=> ADP + beta-D-Glucose 6-phosphate (R01600, EC 2.7.1.2). Catalysed by glucokinase: LH407_01060, LH407_02045.
  beta-D-Glucose => beta-D-Glucose 6-phosphate. Polyphosphate + beta-D-Glucose <=> Polyphosphate + beta-D-Glucose 6-phosphate (R02187, EC 2.7.1.63). Catalysed by polyphosphate glucokinase: LH407_13840.
  alpha-D-Glucose 6-phosphate <=> beta-D-Glucose 6-phosphate (R02739, EC 5.3.1.9). Catalysed by glucose-6-phosphate isomerase: LH407_00465.
  alpha-D-Glucose 6-phosphate <=> beta-D-Fructose 6-phosphate (R02740, EC 5.3.1.9). Catalysed by glucose-6-phosphate isomerase: LH407_00465.
  D-Fructose 6-phosphate <=> D-Fructose 1,6-bisphosphate. Diphosphate + D-Fructose 6-phosphate <=> Orthophosphate + D-Fructose 1,6-bisphosphate (R00764, EC 2.7.1.90). Catalysed by ATP-dependent phosphofructokinase / diphosphate-dependent phosphofructokinase: LH407_07930.
  Acetate => Acetyl-CoA. ATP + Acetate + CoA <=> AMP + Diphosphate + Acetyl-CoA (R00235, EC 6.2.1.1). Catalysed by acetyl-CoA synthetase: acs (LH407_06705), acs (LH407_09980).
  Acetaldehyde <=> Acetate. Acetaldehyde + NAD+ + H2O <=> Acetate + NADH + H+ (R00710, EC 1.2.1.3). Catalysed by aldehyde dehydrogenase (NAD+): LH407_02035.
  D-Glucose 1-phosphate => alpha-D-Glucose. D-Glucose 1-phosphate + H2O <=> alpha-D-Glucose + Orthophosphate (R00947, EC 3.1.3.10). Catalysed by glucose-1-phosphatase: LH407_02360, LH407_02365.
  D-Glucose 1-phosphate <=> alpha-D-Glucose 6-phosphate (R00959, EC 5.4.2.2). Catalysed by phosphoglucomutase: pgm (LH407_08225).

## Modules complete in this genome
  Glycolysis, core module involving three-carbon compounds (M00002)
  Glycolysis (Embden-Meyerhof pathway), glucose => pyruvate (M00001)
  Pyruvate oxidation, pyruvate => acetyl-CoA (M00307)
